Pentose phosphate pathway in Amycolatopsis camponoti

Class: Carbohydrate degradation. Proteins placed by automatic annotation (unreviewed entries).

Sub-pathway: D-glyceraldehyde 3-phosphate and beta-D-fructose 6-phosphate from D-ribose 5-phosphate and D-xylulose 5-phosphate (non-oxidative stage)
Step 2 of 3: transaldolase (EC 2.2.1.2). Genes: tal (AA23TX_02323, A0A6I8LK58)
  D-sedoheptulose 7-phosphate + D-glyceraldehyde 3-phosphate = D-erythrose 4-phosphate + beta-D-fructose 6-phosphate [RHEA:17053]

Sub-pathway: D-ribulose 5-phosphate from D-glucose 6-phosphate (oxidative stage)
Step 1 of 3: glucose-6-phosphate dehydrogenase (NADP(+)) (EC 1.1.1.49); glucose-6-phosphate dehydrogenase [NAD(P)(+)] (EC 1.1.1.363). Genes: zwf (AA23TX_02321, A0A6I8LJX0)
  D-glucose 6-phosphate + NADP(+) = 6-phospho-D-glucono-1,5-lactone + NADPH + H(+) [RHEA:15841]
Step 2 of 3: 6-phosphogluconolactonase (EC 3.1.1.31). Genes: pgl (AA23TX_02319, A0A6I8LLN3)
  6-phospho-D-glucono-1,5-lactone + H2O = 6-phospho-D-gluconate + H(+) [RHEA:12556]
Step 3 of 3: phosphogluconate dehydrogenase (NADP(+)-dependent, decarboxylating) (EC 1.1.1.44). Genes: AA23TX_08821 (A0A6I8M3P4)
  6-phospho-D-gluconate + NADP(+) = D-ribulose 5-phosphate + CO2 + NADPH [RHEA:10116]
